Phospholipid metabolism in Chthoniobacter flavus Ellin428

Class: Lipid metabolism. Proteins placed by automatic annotation (unreviewed entries).

Member: acyl phosphate:glycerol-3-phosphate acyltransferase (EC 2.3.1.275). Genes: plsY (CfE428DRAFT_3157, B4D2N2)
  an acyl phosphate + sn-glycerol 3-phosphate = a 1-acyl-sn-glycero-3-phosphate + phosphate [RHEA:34075]
Member: phosphate acyltransferase (EC 2.3.1.274). Genes: plsX (CfE428DRAFT_3890, B4D4Q2)
  a fatty acyl-[ACP] + phosphate = an acyl phosphate + holo-[ACP] [RHEA:42292]
